Organism: Arabidopsis thaliana
Source: MapMan bin assignment (MapMan store resource 532)

Subgroup 1 (2):
- ATI2 (mesoderm induction early response protein)
- ATI1 (mesoderm induction early response protein)

Subgroup 2 (1):
- NBR1 (ubiquitin-associated (UBA)/TS-N domain-containing protein / octicosapeptide/Phox/Bemp1 (PB1) domain-containing protein)

Subgroup 3 (4):
- AT1G17780 (uncharacterized protein)
- AT1G73130 (mucin)
- AT2G16575 (mucin)
- AT2G31130 (uncharacterized protein)

Subgroup 4 (4):
AT1G14570, AT4G00752, AT4G23040, SAY1

Reticulophagy (1):
AT5G06830

MapMan bin: Protein homeostasis > autophagy > phagophore expansion > ATG8-binding cargo receptor activities
Identifier: 19.3.3.1
Parent bin: Protein homeostasis > autophagy > phagophore expansion
Child terms with annotated genes: Protein homeostasis > autophagy > phagophore expansion > ATG8-binding cargo receptor activities > cargo receptor protein (ATI1/2) (2); Protein homeostasis > autophagy > phagophore expansion > ATG8-binding cargo receptor activities > cargo receptor protein (NBR1) (1); Protein homeostasis > autophagy > phagophore expansion > ATG8-binding cargo receptor activities > cargo receptor protein (ATI3) (4); Protein homeostasis > autophagy > phagophore expansion > ATG8-binding cargo receptor activities > cargo receptor protein (PUX7/8/9/13) (4); Protein homeostasis > autophagy > phagophore expansion > ATG8-binding cargo receptor activities > reticulophagy cargo receptor (C53) (1)
